Regulon: Migut.E01228 targets
Species: Mimulus guttatus
Database: PlantRegMap
Method: promoter scan with the factor's binding motif, no further support

Genes with the motif in their promoter (2119):
Migut.A00010, Migut.A00032, Migut.A00049, Migut.A00080, Migut.A00093, Migut.A00115, Migut.A00117, Migut.A00124, Migut.A00131, Migut.A00153, Migut.A00161, Migut.A00171, Migut.A00176, Migut.A00197, Migut.A00212, Migut.A00233, Migut.A00245, Migut.A00262, Migut.A00264, Migut.A00273, Migut.A00274, Migut.A00283, Migut.A00288, Migut.A00321, Migut.A00339,
Migut.A00341, Migut.A00405, Migut.A00433, Migut.A00438, Migut.A00455, Migut.A00456, Migut.A00481, Migut.A00516, Migut.A00531, Migut.A00533, Migut.A00541, Migut.A00545, Migut.A00553, Migut.A00556, Migut.A00561, Migut.A00598, Migut.A00601, Migut.A00602, Migut.A00603, Migut.A00615, Migut.A00629, Migut.A00634, Migut.A00651, Migut.A00658, Migut.A00684,
Migut.A00699, Migut.A00711, Migut.A00717, Migut.A00725, Migut.A00732, Migut.A00752, Migut.A00757, Migut.A00766, Migut.A00778, Migut.A00798, Migut.A00799, Migut.A00803, Migut.A00826, Migut.A00831, Migut.A00836, Migut.A00857, Migut.A00861, Migut.A00878, Migut.A00881, Migut.A00920, Migut.A00954, Migut.A00956, Migut.A00960, Migut.A00985, Migut.A01006,
Migut.A01010, Migut.A01039, Migut.A01049, Migut.A01079, Migut.A01087, Migut.A01088, Migut.A01090, Migut.A01109, Migut.A01130, Migut.A01141, Migut.A01146, Migut.A01147, Migut.A01156, Migut.A01160, Migut.A01166, Migut.A01169, Migut.A01171, Migut.A01182, Migut.A01183, Migut.A01184, Migut.A01185, Migut.A01186, Migut.A01189, Migut.A01191, Migut.A01193,
Migut.A01194, Migut.A01195, Migut.A01197, Migut.A01198, Migut.A01202, Migut.A01205, Migut.A01207, Migut.A01210, Migut.A01211, Migut.A01213, Migut.A01214, Migut.A01215, Migut.A01217, Migut.A01219, Migut.A01222, Migut.A01223, Migut.A01224, Migut.A01225, Migut.A01227, Migut.A01230, Migut.A01231, Migut.A01233, Migut.A01234, Migut.A01236, Migut.A01238,
Migut.A01239, Migut.B00016, Migut.B00017, Migut.B00048, Migut.B00049, Migut.B00057, Migut.B00085, Migut.B00086, Migut.B00096, Migut.B00107, Migut.B00108, Migut.B00139, Migut.B00207, Migut.B00208, Migut.B00233, Migut.B00242, Migut.B00243, Migut.B00268, Migut.B00280, Migut.B00306, Migut.B00313, Migut.B00317, Migut.B00335, Migut.B00336, Migut.B00347,
Migut.B00361, Migut.B00365, Migut.B00386, Migut.B00393, Migut.B00415, Migut.B00426, Migut.B00429, Migut.B00430, Migut.B00437, Migut.B00445, Migut.B00449, Migut.B00456, Migut.B00457, Migut.B00458, Migut.B00467, Migut.B00468, Migut.B00473, Migut.B00491, Migut.B00500, Migut.B00526, Migut.B00539, Migut.B00556, Migut.B00586, Migut.B00590, Migut.B00591,
Migut.B00593, Migut.B00595, Migut.B00641, Migut.B00648, Migut.B00655, Migut.B00659, Migut.B00669, Migut.B00684, Migut.B00716, Migut.B00719, Migut.B00724, Migut.B00737, Migut.B00750, Migut.B00761, Migut.B00777, Migut.B00783, Migut.B00786, Migut.B00789, Migut.B00793, Migut.B00800, Migut.B00857, Migut.B00869, Migut.B00878, Migut.B00879, Migut.B00880,
Migut.B00898, Migut.B00901, Migut.B00934, Migut.B00937, Migut.B00940, Migut.B00943, Migut.B00961, Migut.B00989, Migut.B00997, Migut.B01019, Migut.B01032, Migut.B01034, Migut.B01046, Migut.B01047, Migut.B01049, Migut.B01061, Migut.B01066, Migut.B01085, Migut.B01105, Migut.B01106, Migut.B01107, Migut.B01108, Migut.B01110, Migut.B01137, Migut.B01138,
Migut.B01143, Migut.B01147, Migut.B01171, Migut.B01192, Migut.B01264, Migut.B01276, Migut.B01278, Migut.B01293, Migut.B01312, Migut.B01339, Migut.B01352, Migut.B01357, Migut.B01359, Migut.B01370, Migut.B01377, Migut.B01383, Migut.B01396, Migut.B01399, Migut.B01444, Migut.B01466, Migut.B01533, Migut.B01558, Migut.B01582, Migut.B01592, Migut.B01593,
Migut.B01594, Migut.B01605, Migut.B01608, Migut.B01614, Migut.B01631, Migut.B01641, Migut.B01651, Migut.B01672, Migut.B01689, Migut.B01694, Migut.B01695, Migut.B01706, Migut.B01708, Migut.B01734, Migut.B01742, Migut.B01750, Migut.B01753, Migut.B01755, Migut.B01771, Migut.B01773, Migut.B01776, Migut.B01813, Migut.B01842, Migut.B01852, Migut.B01864,
Migut.B01910, Migut.B01914, Migut.B01916, Migut.B01923, Migut.C00006, Migut.C00015, Migut.C00029, Migut.C00032, Migut.C00044, Migut.C00045, Migut.C00150, Migut.C00154, Migut.C00157, Migut.C00199, Migut.C00204, Migut.C00205, Migut.C00206, Migut.C00229, Migut.C00296, Migut.C00300, Migut.C00304, Migut.C00306, Migut.C00307, Migut.C00309, Migut.C00318,
Migut.C00319, Migut.C00329, Migut.C00345, Migut.C00355, Migut.C00361, Migut.C00381, Migut.C00407, Migut.C00414, Migut.C00427, Migut.C00447, Migut.C00464, Migut.C00465, Migut.C00472, Migut.C00491, Migut.C00528, Migut.C00530, Migut.C00532, Migut.C00537, Migut.C00550, Migut.C00581, Migut.C00622, Migut.C00623, Migut.C00625, Migut.C00635, Migut.C00636,
Migut.C00651, Migut.C00660, Migut.C00665, Migut.C00721, Migut.C00729, Migut.C00733, Migut.C00759, Migut.C00782, Migut.C00802, Migut.C00834, Migut.C00846, Migut.C00863, Migut.C00876, Migut.C00904, Migut.C00905, Migut.C00908, Migut.C00945, Migut.C00948, Migut.C00952, Migut.C00960, Migut.C00971, Migut.C00974, Migut.C00996, Migut.C01025, Migut.C01070,
Migut.C01075, Migut.C01081, Migut.C01088, Migut.C01091, Migut.C01095, Migut.C01100, Migut.C01144, Migut.C01145, Migut.C01156, Migut.C01160, Migut.C01173, Migut.C01182, Migut.C01227, Migut.C01228, Migut.C01248, Migut.C01262, Migut.C01316, Migut.C01317, Migut.C01322, Migut.C01380, Migut.C01389, Migut.C01409, Migut.C01410, Migut.D00002, Migut.D00019,
Migut.D00033, Migut.D00048, Migut.D00049, Migut.D00065, Migut.D00073, Migut.D00074, Migut.D00096, Migut.D00150, Migut.D00182, Migut.D00244, Migut.D00261, Migut.D00286, Migut.D00303, Migut.D00306, Migut.D00310, Migut.D00313, Migut.D00346, Migut.D00348, Migut.D00350, Migut.D00365, Migut.D00377, Migut.D00421, Migut.D00439, Migut.D00440, Migut.D00498,
Migut.D00501, Migut.D00512, Migut.D00572, Migut.D00576, Migut.D00597, Migut.D00603, Migut.D00613, Migut.D00630, Migut.D00631, Migut.D00673, Migut.D00688, Migut.D00689, Migut.D00725, Migut.D00730, Migut.D00731, Migut.D00750, Migut.D00754, Migut.D00766, Migut.D00772, Migut.D00784, Migut.D00798, Migut.D00805, Migut.D00809, Migut.D00815, Migut.D00816,
Migut.D00830, Migut.D00849, Migut.D00861, Migut.D00874, Migut.D00877, Migut.D00895, Migut.D00896, Migut.D00917, Migut.D00958, Migut.D00968, Migut.D00974, Migut.D00987, Migut.D01001, Migut.D01015, Migut.D01019, Migut.D01027, Migut.D01028, Migut.D01044, Migut.D01063, Migut.D01066, Migut.D01069, Migut.D01072, Migut.D01134, Migut.D01135, Migut.D01138,
Migut.D01143, Migut.D01155, Migut.D01171, Migut.D01188, Migut.D01221, Migut.D01223, Migut.D01236, Migut.D01241, Migut.D01242, Migut.D01246, Migut.D01294, Migut.D01297, Migut.D01305, Migut.D01437, Migut.D01447, Migut.D01490, Migut.D01527, Migut.D01549, Migut.D01552, Migut.D01577, Migut.D01589, Migut.D01617, Migut.D01638, Migut.D01648, Migut.D01652,
Migut.D01656, Migut.D01657, Migut.D01667, Migut.D01681, Migut.D01691, Migut.D01705, Migut.D01726, Migut.D01727, Migut.D01737, Migut.D01748, Migut.D01749, Migut.D01758, Migut.D01794, Migut.D01814, Migut.D01826, Migut.D01890, Migut.D01891, Migut.D01893, Migut.D01897, Migut.D01931, Migut.D01946, Migut.D01988, Migut.D01991, Migut.D02009, Migut.D02018,
Migut.D02023, Migut.D02028, Migut.D02029, Migut.D02054, Migut.D02058, Migut.D02116, Migut.D02121, Migut.D02130, Migut.D02145, Migut.D02150, Migut.D02153, Migut.D02155, Migut.D02163, Migut.D02175, Migut.D02180, Migut.D02182, Migut.D02185, Migut.D02195, Migut.D02200, Migut.D02206, Migut.D02207, Migut.D02237, Migut.D02241, Migut.D02263, Migut.D02266,
Migut.D02279, Migut.D02303, Migut.D02311, Migut.D02348, Migut.D02360, Migut.D02365, Migut.D02404, Migut.D02406, Migut.D02425, Migut.D02441, Migut.D02447, Migut.D02454, Migut.D02471, Migut.D02512, Migut.D02539, Migut.D02546, Migut.D02547, Migut.D02578, Migut.D02598, Migut.E00001, Migut.E00006, Migut.E00011, Migut.E00017, Migut.E00021, Migut.E00038,
Migut.E00047, Migut.E00051, Migut.E00052, Migut.E00068, Migut.E00079, Migut.E00109, Migut.E00115, Migut.E00124, Migut.E00131, Migut.E00132, Migut.E00176, Migut.E00184, Migut.E00199, Migut.E00212, Migut.E00223, Migut.E00243, Migut.E00246, Migut.E00257, Migut.E00278, Migut.E00302, Migut.E00381, Migut.E00397, Migut.E00424, Migut.E00425, Migut.E00428,
Migut.E00466, Migut.E00486, Migut.E00506, Migut.E00511, Migut.E00516, Migut.E00518, Migut.E00519, Migut.E00534, Migut.E00537, Migut.E00563, Migut.E00573, Migut.E00583, Migut.E00590, Migut.E00591, Migut.E00600, Migut.E00611, Migut.E00627, Migut.E00640, Migut.E00651, Migut.E00652, Migut.E00664, Migut.E00669, Migut.E00704, Migut.E00705, Migut.E00715,
Migut.E00731, Migut.E00741, Migut.E00781, Migut.E00808, Migut.E00827, Migut.E00836, Migut.E00858, Migut.E00871, Migut.E00883, Migut.E00885, Migut.E00905, Migut.E00908, Migut.E00913, Migut.E00936, Migut.E00964, Migut.E00965, Migut.E00967, Migut.E00974, Migut.E01012, Migut.E01013, Migut.E01021, Migut.E01042, Migut.E01045, Migut.E01061, Migut.E01076,
Migut.E01086, Migut.E01100, Migut.E01102, Migut.E01152, Migut.E01153, Migut.E01155, Migut.E01300, Migut.E01311, Migut.E01318, Migut.E01331, Migut.E01340, Migut.E01342, Migut.E01377, Migut.E01399, Migut.E01409, Migut.E01415, Migut.E01421, Migut.E01438, Migut.E01449, Migut.E01482, Migut.E01506, Migut.E01523, Migut.E01531, Migut.E01533, Migut.E01536,
Migut.E01543, Migut.E01555, Migut.E01584, Migut.E01589, Migut.E01593, Migut.E01599, Migut.E01615, Migut.E01618, Migut.E01619, Migut.E01630, Migut.E01660, Migut.E01662, Migut.E01670, Migut.E01681, Migut.E01683, Migut.E01685, Migut.E01686, Migut.E01691, Migut.E01716, Migut.E01727, Migut.E01738, Migut.E01739, Migut.E01779, Migut.E01826, Migut.F00006,
Migut.F00018, Migut.F00024, Migut.F00038, Migut.F00043, Migut.F00044, Migut.F00046, Migut.F00054, Migut.F00067, Migut.F00071, Migut.F00077, Migut.F00090, Migut.F00120, Migut.F00139, Migut.F00147, Migut.F00163, Migut.F00164, Migut.F00198, Migut.F00200, Migut.F00228, Migut.F00261, Migut.F00269, Migut.F00313, Migut.F00347, Migut.F00349, Migut.F00372,
Migut.F00374, Migut.F00380, Migut.F00405, Migut.F00413, Migut.F00423, Migut.F00445, Migut.F00459, Migut.F00462, Migut.F00463, Migut.F00487, Migut.F00494, Migut.F00500, Migut.F00501, Migut.F00504, Migut.F00518, Migut.F00522, Migut.F00525, Migut.F00537, Migut.F00609, Migut.F00691, Migut.F00705, Migut.F00706, Migut.F00715, Migut.F00717, Migut.F00718,
Migut.F00756, Migut.F00777, Migut.F00781, Migut.F00784, Migut.F00809, Migut.F00814, Migut.F00824, Migut.F00843, Migut.F00870, Migut.F00871, Migut.F00885, Migut.F00894, Migut.F00897, Migut.F00913, Migut.F00926, Migut.F00927, Migut.F00935, Migut.F00942, Migut.F00952, Migut.F00976, Migut.F00984, Migut.F01037, Migut.F01056, Migut.F01061, Migut.F01101,
Migut.F01110, Migut.F01118, Migut.F01158, Migut.F01194, Migut.F01213, Migut.F01215, Migut.F01243, Migut.F01281, Migut.F01290, Migut.F01316, Migut.F01321, Migut.F01377, Migut.F01383, Migut.F01393, Migut.F01408, Migut.F01416, Migut.F01418, Migut.F01468, Migut.F01488, Migut.F01494, Migut.F01501, Migut.F01503, Migut.F01505, Migut.F01529, Migut.F01551,
Migut.F01555, Migut.F01559, Migut.F01598, Migut.F01602, Migut.F01612, Migut.F01617, Migut.F01618, Migut.F01621, Migut.F01622, Migut.F01623, Migut.F01626, Migut.F01634, Migut.F01638, Migut.F01668, Migut.F01698, Migut.F01736, Migut.F01793, Migut.F01796, Migut.F01803, Migut.F01805, Migut.F01806, Migut.F01807, Migut.F01808, Migut.F01815, Migut.F01818,
Migut.F01833, Migut.F01846, Migut.F01847, Migut.F01848, Migut.F01871, Migut.F01872, Migut.F01882, Migut.F01894, Migut.F01900, Migut.F01919, Migut.F01921, Migut.F01922, Migut.F01960, Migut.F01967, Migut.F01968, Migut.F01969, Migut.F01973, Migut.F01977, Migut.F01992, Migut.F02008, Migut.F02029, Migut.F02033, Migut.F02039, Migut.F02061, Migut.F02079,
Migut.F02081, Migut.F02082, Migut.F02101, Migut.F02133, Migut.G00044, Migut.G00050, Migut.G00064, Migut.G00116, Migut.G00123, Migut.G00154, Migut.G00161, Migut.G00164, Migut.G00176, Migut.G00207, Migut.G00240, Migut.G00264, Migut.G00286, Migut.G00294, Migut.G00296, Migut.G00297, Migut.G00316, Migut.G00338, Migut.G00342, Migut.G00367, Migut.G00426,
Migut.G00429, Migut.G00440, Migut.G00450, Migut.G00452, Migut.G00454, Migut.G00464, Migut.G00470, Migut.G00478, Migut.G00484, Migut.G00488, Migut.G00517, Migut.G00520, Migut.G00534, Migut.G00540, Migut.G00550, Migut.G00561, Migut.G00587, Migut.G00601, Migut.G00616, Migut.G00622, Migut.G00626, Migut.G00631, Migut.G00647, Migut.G00717, Migut.G00722,
Migut.G00728, Migut.G00735, Migut.G00737, Migut.G00738, Migut.G00758, Migut.G00782, Migut.G00791, Migut.G00795, Migut.G00812, Migut.G00824, Migut.G00852, Migut.G00876, Migut.G00885, Migut.G00886, Migut.G00887, Migut.G00890, Migut.G00891, Migut.G00892, Migut.G00895, Migut.G00900, Migut.G00901, Migut.G00936, Migut.G00942, Migut.G00975, Migut.G00977,
Migut.G00978, Migut.G00979, Migut.G00980, Migut.G00981, Migut.G00983, Migut.G01002, Migut.G01038, Migut.G01073, Migut.G01116, Migut.G01134, Migut.G01135, Migut.G01137, Migut.G01140, Migut.G01143, Migut.G01159, Migut.G01166, Migut.G01183, Migut.G01192, Migut.G01220, Migut.G01221, Migut.G01223, Migut.G01234, Migut.G01248, Migut.G01251, Migut.G01257,
Migut.G01263, Migut.G01286, Migut.G01294, Migut.G01295, Migut.G01296, Migut.G01300, Migut.G01301, Migut.G01302, Migut.G01307, Migut.G01324, Migut.G01331, Migut.G01340, Migut.G01344, Migut.H00048, Migut.H00068, Migut.H00098, Migut.H00106, Migut.H00130, Migut.H00131, Migut.H00144, Migut.H00145, Migut.H00157, Migut.H00158, Migut.H00166, Migut.H00177,
Migut.H00179, Migut.H00189, Migut.H00213, Migut.H00229, Migut.H00245, Migut.H00248, Migut.H00266, Migut.H00267, Migut.H00272, Migut.H00280, Migut.H00302, Migut.H00328, Migut.H00329, Migut.H00333, Migut.H00337, Migut.H00368, Migut.H00393, Migut.H00395, Migut.H00403, Migut.H00475, Migut.H00501, Migut.H00520, Migut.H00538, Migut.H00539, Migut.H00544,
Migut.H00562, Migut.H00611, Migut.H00632, Migut.H00643, Migut.H00645, Migut.H00650, Migut.H00669, Migut.H00686, Migut.H00690, Migut.H00712, Migut.H00738, Migut.H00745, Migut.H00747, Migut.H00754, Migut.H00760, Migut.H00769, Migut.H00797, Migut.H00807, Migut.H00812, Migut.H00814, Migut.H00865, Migut.H00888, Migut.H00913, Migut.H00915, Migut.H00916,
Migut.H00936, Migut.H00952, Migut.H00956, Migut.H00960, Migut.H00984, Migut.H00989, Migut.H00994, Migut.H01010, Migut.H01018, Migut.H01044, Migut.H01061, Migut.H01071, Migut.H01090, Migut.H01098, Migut.H01101, Migut.H01105, Migut.H01150, Migut.H01152, Migut.H01157, Migut.H01161, Migut.H01189, Migut.H01194, Migut.H01199, Migut.H01218, Migut.H01221,
Migut.H01244, Migut.H01250, Migut.H01261, Migut.H01303, Migut.H01308, Migut.H01328, Migut.H01341, Migut.H01343, Migut.H01365, Migut.H01402, Migut.H01419, Migut.H01460, Migut.H01483, Migut.H01495, Migut.H01499, Migut.H01515, Migut.H01576, Migut.H01597, Migut.H01598, Migut.H01604, Migut.H01645, Migut.H01646, Migut.H01654, Migut.H01697, Migut.H01713,
Migut.H01734, Migut.H01745, Migut.H01754, Migut.H01756, Migut.H01769, Migut.H01774, Migut.H01789, Migut.H01798, Migut.H01819, Migut.H01847, Migut.H01891, Migut.H01916, Migut.H01918, Migut.H01921, Migut.H01926, Migut.H01931, Migut.H01935, Migut.H01955, Migut.H01964, Migut.H01969, Migut.H01971, Migut.H01975, Migut.H01994, Migut.H02001, Migut.H02002,
Migut.H02010, Migut.H02031, Migut.H02064, Migut.H02068, Migut.H02070, Migut.H02074, Migut.H02077, Migut.H02117, Migut.H02134, Migut.H02153, Migut.H02157, Migut.H02183, Migut.H02196, Migut.H02202, Migut.H02227, Migut.H02228, Migut.H02246, Migut.H02257, Migut.H02341, Migut.H02357, Migut.H02374, Migut.H02397, Migut.H02413, Migut.H02414, Migut.H02421,
Migut.H02426, Migut.H02440, Migut.H02448, Migut.H02462, Migut.H02463, Migut.H02486, Migut.H02491, Migut.H02496, Migut.H02518, Migut.H02524, Migut.H02527, Migut.H02528, Migut.H02534, Migut.H02541, Migut.H02556, Migut.I00005, Migut.I00037, Migut.I00042, Migut.I00052, Migut.I00088, Migut.I00089, Migut.I00106, Migut.I00122, Migut.I00124, Migut.I00128,
Migut.I00134, Migut.I00150, Migut.I00191, Migut.I00216, Migut.I00237, Migut.I00239, Migut.I00246, Migut.I00248, Migut.I00286, Migut.I00291, Migut.I00296, Migut.I00308, Migut.I00335, Migut.I00336, Migut.I00340, Migut.I00364, Migut.I00382, Migut.I00385, Migut.I00386, Migut.I00392, Migut.I00408, Migut.I00412, Migut.I00420, Migut.I00425, Migut.I00434,
Migut.I00443, Migut.I00455, Migut.I00459, Migut.I00479, Migut.I00495, Migut.I00502, Migut.I00507, Migut.I00509, Migut.I00523, Migut.I00525, Migut.I00528, Migut.I00529, Migut.I00531, Migut.I00551, Migut.I00564, Migut.I00580, Migut.I00599, Migut.I00600, Migut.I00606, Migut.I00640, Migut.I00655, Migut.I00662, Migut.I00675, Migut.I00695, Migut.I00714,
Migut.I00764, Migut.I00765, Migut.I00779, Migut.I00780, Migut.I00781, Migut.I00786, Migut.I00792, Migut.I00817, Migut.I00841, Migut.I00871, Migut.I00872, Migut.I00912, Migut.I00921, Migut.I00938, Migut.I00940, Migut.I00944, Migut.I00968, Migut.I00980, Migut.I01008, Migut.I01018, Migut.I01020, Migut.I01028, Migut.I01029, Migut.I01037, Migut.I01050,
Migut.I01073, Migut.I01099, Migut.I01100, Migut.I01113, Migut.I01127, Migut.I01132, Migut.I01154, Migut.I01165, Migut.I01176, Migut.I01185, Migut.I01191, Migut.I01192, Migut.I01201, Migut.I01216, Migut.J00028, Migut.J00073, Migut.J00081, Migut.J00085, Migut.J00092, Migut.J00122, Migut.J00135, Migut.J00142, Migut.J00147, Migut.J00148, Migut.J00156,
Migut.J00169, Migut.J00180, Migut.J00184, Migut.J00217, Migut.J00219, Migut.J00265, Migut.J00266, Migut.J00268, Migut.J00300, Migut.J00352, Migut.J00358, Migut.J00377, Migut.J00379, Migut.J00380, Migut.J00414, Migut.J00418, Migut.J00435, Migut.J00451, Migut.J00546, Migut.J00600, Migut.J00601, Migut.J00604, Migut.J00612, Migut.J00627, Migut.J00643,
Migut.J00688, Migut.J00692, Migut.J00695, Migut.J00735, Migut.J00745, Migut.J00763, Migut.J00793, Migut.J00794, Migut.J00814, Migut.J00822, Migut.J00824, Migut.J00846, Migut.J00858, Migut.J00859, Migut.J00868, Migut.J00872, Migut.J00879, Migut.J00887, Migut.J00893, Migut.J00895, Migut.J00896, Migut.J00898, Migut.J00913, Migut.J00925, Migut.J00945,
Migut.J00949, Migut.J00966, Migut.J00983, Migut.J00998, Migut.J01003, Migut.J01006, Migut.J01021, Migut.J01026, Migut.J01030, Migut.J01034, Migut.J01065, Migut.J01072, Migut.J01104, Migut.J01128, Migut.J01135, Migut.J01152, Migut.J01162, Migut.J01179, Migut.J01227, Migut.J01246, Migut.J01256, Migut.J01279, Migut.J01281, Migut.J01293, Migut.J01295,
Migut.J01304, Migut.J01306, Migut.J01307, Migut.J01308, Migut.J01311, Migut.J01335, Migut.J01356, Migut.J01365, Migut.J01379, Migut.J01384, Migut.J01389, Migut.J01411, Migut.J01451, Migut.J01459, Migut.J01488, Migut.J01495, Migut.J01515, Migut.J01528, Migut.J01550, Migut.J01554, Migut.J01556, Migut.J01570, Migut.J01610, Migut.J01633, Migut.J01663,
Migut.J01672, Migut.J01692, Migut.J01695, Migut.J01697, Migut.J01703, Migut.J01704, Migut.J01720, Migut.J01728, Migut.J01733, Migut.J01734, Migut.J01751, Migut.J01753, Migut.J01776, Migut.J01777, Migut.J01781, Migut.J01785, Migut.J01812, Migut.J01841, Migut.J01852, Migut.J01882, Migut.K00014, Migut.K00017, Migut.K00025, Migut.K00032, Migut.K00096,
Migut.K00103, Migut.K00190, Migut.K00192, Migut.K00209, Migut.K00220, Migut.K00221, Migut.K00237, Migut.K00238, Migut.K00245, Migut.K00246, Migut.K00249, Migut.K00258, Migut.K00265, Migut.K00266, Migut.K00268, Migut.K00275, Migut.K00296, Migut.K00309, Migut.K00335, Migut.K00342, Migut.K00353, Migut.K00358, Migut.K00359, Migut.K00378, Migut.K00387,
Migut.K00394, Migut.K00435, Migut.K00456, Migut.K00458, Migut.K00484, Migut.K00489, Migut.K00490, Migut.K00496, Migut.K00510, Migut.K00570, Migut.K00584, Migut.K00591, Migut.K00592, Migut.K00596, Migut.K00614, Migut.K00649, Migut.K00650, Migut.K00662, Migut.K00674, Migut.K00685, Migut.K00697, Migut.K00705, Migut.K00706, Migut.K00728, Migut.K00736,
Migut.K00765, Migut.K00767, Migut.K00782, Migut.K00783, Migut.K00805, Migut.K00806, Migut.K00814, Migut.K00819, Migut.K00837, Migut.K00844, Migut.K00845, Migut.K00860, Migut.K00862, Migut.K00871, Migut.K00886, Migut.K00889, Migut.K00901, Migut.K00909, Migut.K00915, Migut.K00920, Migut.K00921, Migut.K00940, Migut.K00963, Migut.K00964, Migut.K00965,
Migut.K00978, Migut.K00983, Migut.K01005, Migut.K01018, Migut.K01028, Migut.K01041, Migut.K01063, Migut.K01079, Migut.K01082, Migut.K01084, Migut.K01088, Migut.K01095, Migut.K01109, Migut.K01117, Migut.K01150, Migut.K01153, Migut.K01167, Migut.K01172, Migut.K01179, Migut.K01183, Migut.K01218, Migut.K01259, Migut.K01283, Migut.K01355, Migut.K01372,
Migut.K01374, Migut.K01385, Migut.K01410, Migut.K01430, Migut.K01439, Migut.K01443, Migut.K01471, Migut.K01479, Migut.K01483, Migut.K01489, Migut.K01491, Migut.K01492, Migut.K01495, Migut.K01508, Migut.K01509, Migut.K01516, Migut.L00035, Migut.L00041, Migut.L00048, Migut.L00053, Migut.L00061, Migut.L00075, Migut.L00080, Migut.L00084, Migut.L00109,
Migut.L00112, Migut.L00125, Migut.L00151, Migut.L00152, Migut.L00172, Migut.L00177, Migut.L00190, Migut.L00192, Migut.L00208, Migut.L00219, Migut.L00230, Migut.L00232, Migut.L00250, Migut.L00260, Migut.L00282, Migut.L00291, Migut.L00294, Migut.L00296, Migut.L00306, Migut.L00332, Migut.L00334, Migut.L00335, Migut.L00360, Migut.L00364, Migut.L00372,
Migut.L00392, Migut.L00399, Migut.L00408, Migut.L00411, Migut.L00413, Migut.L00443, Migut.L00463, Migut.L00465, Migut.L00475, Migut.L00490, Migut.L00495, Migut.L00520, Migut.L00526, Migut.L00537, Migut.L00545, Migut.L00550, Migut.L00552, Migut.L00562, Migut.L00576, Migut.L00582, Migut.L00584, Migut.L00589, Migut.L00609, Migut.L00610, Migut.L00615,
Migut.L00622, Migut.L00641, Migut.L00673, Migut.L00679, Migut.L00682, Migut.L00688, Migut.L00702, Migut.L00703, Migut.L00704, Migut.L00745, Migut.L00762, Migut.L00778, Migut.L00785, Migut.L00817, Migut.L00838, Migut.L00841, Migut.L00843, Migut.L00844, Migut.L00854, Migut.L00859, Migut.L00871, Migut.L00875, Migut.L00889, Migut.L00922, Migut.L00940,
Migut.L00945, Migut.L00970, Migut.L01013, Migut.L01014, Migut.L01020, Migut.L01101, Migut.L01118, Migut.L01125, Migut.L01126, Migut.L01151, Migut.L01175, Migut.L01186, Migut.L01191, Migut.L01232, Migut.L01234, Migut.L01244, Migut.L01259, Migut.L01271, Migut.L01272, Migut.L01273, Migut.L01304, Migut.L01334, Migut.L01357, Migut.L01365, Migut.L01373,
Migut.L01397, Migut.L01402, Migut.L01522, Migut.L01535, Migut.L01550, Migut.L01560, Migut.L01576, Migut.L01580, Migut.L01619, Migut.L01645, Migut.L01663, Migut.L01675, Migut.L01678, Migut.L01693, Migut.L01715, Migut.L01754, Migut.L01761, Migut.L01766, Migut.L01774, Migut.L01785, Migut.L01795, Migut.L01796, Migut.L01802, Migut.L01818, Migut.L01821,
Migut.L01832, Migut.L01856, Migut.L01873, Migut.L01926, Migut.L02025, Migut.L02053, Migut.M00001, Migut.M00051, Migut.M00054, Migut.M00060, Migut.M00074, Migut.M00099, Migut.M00166, Migut.M00171, Migut.M00185, Migut.M00197, Migut.M00221, Migut.M00231, Migut.M00232, Migut.M00238, Migut.M00250, Migut.M00256, Migut.M00257, Migut.M00333, Migut.M00334,
Migut.M00344, Migut.M00347, Migut.M00355, Migut.M00428, Migut.M00429, Migut.M00464, Migut.M00467, Migut.M00483, Migut.M00484, Migut.M00485, Migut.M00495, Migut.M00496, Migut.M00515, Migut.M00518, Migut.M00519, Migut.M00523, Migut.M00532, Migut.M00539, Migut.M00541, Migut.M00548, Migut.M00550, Migut.M00551, Migut.M00552, Migut.M00576, Migut.M00577,
Migut.M00609, Migut.M00621, Migut.M00634, Migut.M00676, Migut.M00697, Migut.M00717, Migut.M00720, Migut.M00786, Migut.M00817, Migut.M00820, Migut.M00821, Migut.M00830, Migut.M00832, Migut.M00841, Migut.M00848, Migut.M00864, Migut.M00870, Migut.M00888, Migut.M00911, Migut.M00912, Migut.M00917, Migut.M00925, Migut.M00931, Migut.M00942, Migut.M00958,
Migut.M00968, Migut.M00973, Migut.M00975, Migut.M01025, Migut.M01032, Migut.M01044, Migut.M01069, Migut.M01071, Migut.M01072, Migut.M01109, Migut.M01126, Migut.M01134, Migut.M01138, Migut.M01162, Migut.M01171, Migut.M01174, Migut.M01175, Migut.M01180, Migut.M01182, Migut.M01184, Migut.M01200, Migut.M01211, Migut.M01221, Migut.M01240, Migut.M01242,
Migut.M01244, Migut.M01259, Migut.M01281, Migut.M01312, Migut.M01323, Migut.M01334, Migut.M01357, Migut.M01393, Migut.M01419, Migut.M01420, Migut.M01422, Migut.M01443, Migut.M01446, Migut.M01453, Migut.M01457, Migut.M01476, Migut.M01482, Migut.M01513, Migut.M01515, Migut.M01528, Migut.M01540, Migut.M01566, Migut.M01575, Migut.M01588, Migut.M01593,
Migut.M01594, Migut.M01599, Migut.M01614, Migut.M01619, Migut.M01646, Migut.M01652, Migut.M01670, Migut.M01673, Migut.M01680, Migut.M01687, Migut.M01688, Migut.M01689, Migut.M01701, Migut.M01703, Migut.M01725, Migut.M01737, Migut.M01769, Migut.M01775, Migut.M01777, Migut.M01792, Migut.M01799, Migut.M01805, Migut.M01824, Migut.M01864, Migut.M01869,
Migut.M01873, Migut.M01903, Migut.M01918, Migut.M01922, Migut.M01924, Migut.M01940, Migut.M01948, Migut.M01966, Migut.M01998, Migut.M02016, Migut.M02035, Migut.M02037, Migut.N00002, Migut.N00019, Migut.N00042, Migut.N00062, Migut.N00072, Migut.N00123, Migut.N00126, Migut.N00135, Migut.N00150, Migut.N00171, Migut.N00186, Migut.N00187, Migut.N00197,
Migut.N00240, Migut.N00246, Migut.N00258, Migut.N00259, Migut.N00300, Migut.N00313, Migut.N00317, Migut.N00342, Migut.N00360, Migut.N00362, Migut.N00368, Migut.N00370, Migut.N00371, Migut.N00381, Migut.N00410, Migut.N00415, Migut.N00424, Migut.N00428, Migut.N00432, Migut.N00462, Migut.N00463, Migut.N00466, Migut.N00471, Migut.N00500, Migut.N00507,
Migut.N00508, Migut.N00511, Migut.N00512, Migut.N00551, Migut.N00582, Migut.N00584, Migut.N00586, Migut.N00588, Migut.N00591, Migut.N00593, Migut.N00598, Migut.N00609, Migut.N00630, Migut.N00635, Migut.N00642, Migut.N00651, Migut.N00660, Migut.N00674, Migut.N00685, Migut.N00689, Migut.N00698, Migut.N00724, Migut.N00729, Migut.N00733, Migut.N00737,
Migut.N00747, Migut.N00771, Migut.N00772, Migut.N00778, Migut.N00786, Migut.N00825, Migut.N00829, Migut.N00830, Migut.N00841, Migut.N00899, Migut.N00928, Migut.N00938, Migut.N00951, Migut.N00992, Migut.N00995, Migut.N01024, Migut.N01048, Migut.N01078, Migut.N01083, Migut.N01087, Migut.N01095, Migut.N01123, Migut.N01137, Migut.N01140, Migut.N01143,
Migut.N01149, Migut.N01161, Migut.N01182, Migut.N01183, Migut.N01185, Migut.N01196, Migut.N01202, Migut.N01212, Migut.N01216, Migut.N01234, Migut.N01237, Migut.N01242, Migut.N01253, Migut.N01280, Migut.N01294, Migut.N01328, Migut.N01344, Migut.N01349, Migut.N01353, Migut.N01372, Migut.N01394, Migut.N01395, Migut.N01417, Migut.N01424, Migut.N01431,
Migut.N01434, Migut.N01455, Migut.N01466, Migut.N01469, Migut.N01473, Migut.N01482, Migut.N01484, Migut.N01488, Migut.N01490, Migut.N01500, Migut.N01506, Migut.N01574, Migut.N01617, Migut.N01633, Migut.N01634, Migut.N01658, Migut.N01667, Migut.N01687, Migut.N01688, Migut.N01696, Migut.N01719, Migut.N01741, Migut.N01750, Migut.N01753, Migut.N01766,
Migut.N01768, Migut.N01769, Migut.N01771, Migut.N01778, Migut.N01786, Migut.N01801, Migut.N01804, Migut.N01823, Migut.N01835, Migut.N01844, Migut.N01885, Migut.N01888, Migut.N01897, Migut.N01909, Migut.N01917, Migut.N01928, Migut.N01929, Migut.N01931, Migut.N01934, Migut.N01947, Migut.N01978, Migut.N01988, Migut.N02002, Migut.N02017, Migut.N02040,
Migut.N02042, Migut.N02060, Migut.N02080, Migut.N02083, Migut.N02108, Migut.N02112, Migut.N02119, Migut.N02146, Migut.N02147, Migut.N02148, Migut.N02155, Migut.N02158, Migut.N02165, Migut.N02166, Migut.N02172, Migut.N02180, Migut.N02200, Migut.N02210, Migut.N02227, Migut.N02232, Migut.N02233, Migut.N02246, Migut.N02252, Migut.N02267, Migut.N02271,
Migut.N02273, Migut.N02286, Migut.N02288, Migut.N02305, Migut.N02316, Migut.N02329, Migut.N02335, Migut.N02349, Migut.N02356, Migut.N02375, Migut.N02395, Migut.N02397, Migut.N02398, Migut.N02402, Migut.N02404, Migut.N02410, Migut.N02414, Migut.N02420, Migut.N02430, Migut.N02433, Migut.N02443, Migut.N02448, Migut.N02451, Migut.N02453, Migut.N02454,
Migut.N02466, Migut.N02483, Migut.N02489, Migut.N02544, Migut.N02571, Migut.N02582, Migut.N02583, Migut.N02630, Migut.N02642, Migut.N02646, Migut.N02651, Migut.N02653, Migut.N02656, Migut.N02660, Migut.N02664, Migut.N02670, Migut.N02681, Migut.N02686, Migut.N02711, Migut.N02723, Migut.N02755, Migut.N02757, Migut.N02758, Migut.N02759, Migut.N02762,
Migut.N02808, Migut.N02823, Migut.N02830, Migut.N02833, Migut.N02840, Migut.N02844, Migut.N02847, Migut.N02851, Migut.N02862, Migut.N02893, Migut.N02895, Migut.N02918, Migut.N02940, Migut.N02958, Migut.N02964, Migut.N02973, Migut.N02981, Migut.N03002, Migut.N03010, Migut.N03031, Migut.N03038, Migut.N03073, Migut.N03083, Migut.N03090, Migut.N03118,
Migut.N03148, Migut.N03180, Migut.N03187, Migut.N03229, Migut.N03273, Migut.N03305, Migut.N03316, Migut.N03345, Migut.N03364, Migut.N03365, Migut.N03366, Migut.N03368, Migut.O00008, Migut.O00016, Migut.O00021, Migut.O00077, Migut.O00137, Migut.O00163, Migut.O00188, Migut.O00196, Migut.O00200, Migut.O00201, Migut.O00203, Migut.O00238, Migut.O00243,
Migut.O00248, Migut.O00250, Migut.O00286, Migut.O00287, Migut.O00314, Migut.O00319, Migut.O00328, Migut.O00330, Migut.O00334, Migut.O00340, Migut.O00351, Migut.O00372, Migut.O00379, Migut.O00397, Migut.O00451, Migut.O00452, Migut.O00484, Migut.O00494, Migut.O00495, Migut.O00510, Migut.O00519, Migut.O00538, Migut.O00540, Migut.O00557, Migut.O00572,
Migut.O00589, Migut.O00593, Migut.O00600, Migut.O00611, Migut.O00637, Migut.O00639, Migut.O00644, Migut.O00649, Migut.O00650, Migut.O00654, Migut.O00656, Migut.O00671, Migut.O00673, Migut.O00675, Migut.O00680, Migut.O00690, Migut.O00692, Migut.O00698, Migut.O00706, Migut.O00710, Migut.O00711, Migut.O00716, Migut.O00737, Migut.O00744, Migut.O00750,
Migut.O00762, Migut.O00778, Migut.O00805, Migut.O00831, Migut.O00835, Migut.O00840, Migut.O00844, Migut.O00868, Migut.O00872, Migut.O00878, Migut.O00879, Migut.O00890, Migut.O00899, Migut.O00912, Migut.O00919, Migut.O00933, Migut.O00941, Migut.O00947, Migut.O00969
